Organism: Lolium perenne
Source: MapMan bin assignment (PLAZA 5.0)

Genes assigned to this bin (3):
- V3.Lp_chr3_0G15724
- V3.Lp_chr4_0G9172
- V3.Lp_chr5_0G17696

MapMan bin: Chromatin organisation > histone chaperone activities > CAF1 histone chaperone complex > component CAF1c/MSI
Identifier: 12.2.1.3
Parent bin: Chromatin organisation > histone chaperone activities > CAF1 histone chaperone complex
